Butanoate metabolism - Shigella dysenteriae 1617 (serotype 1)
KEGG pathway sdz00650
Organism: Shigella dysenteriae 1617 (serotype 1) (Prokaryotes > Bacteria > Enterobacteria > Shigella)
The steps and any description are KEGG's general ones. This genome's genes are matched to them by orthology.
Class: Metabolism > Carbohydrate metabolism

## GABA (gamma-Aminobutyrate) shunt (module M00027, partly present)
Step 1: L-Glutamate => 4-Aminobutanoate. L-Glutamate <=> 4-Aminobutanoate + CO2 (R00261, EC 4.1.1.15). Catalysed by glutamate decarboxylase: Asd1617_02167, Asd1617_04660.
Step 2: 4-Aminobutanoate <=> Succinate semialdehyde. 4-Aminobutanoate + 2-Oxoglutarate <=> Succinate semialdehyde + L-Glutamate (R01648, EC 2.6.1.19). Catalysed by 4-aminobutyrate aminotransferase: Asd1617_02615; 4-aminobutyrate aminotransferase / (S)-3-amino-2-methylpropionate transaminase / 5-aminovalerate transaminase: Asd1617_03832.
Step 3: Succinate semialdehyde => Succinate. Succinate semialdehyde + NAD+ + H2O <=> Succinate + NADH + H+ (R00713, EC 1.2.1.16, 1.2.1.24). Catalysed by succinate-semialdehyde dehydrogenase: Asd1617_02185. Alternatively: Succinate semialdehyde + NADP+ + H2O <=> Succinate + NADPH + H+ (R00714, EC 1.2.1.16). Catalysed by succinate-semialdehyde dehydrogenase: Asd1617_02185.

## Further reactions
- Succinate <=> Fumarate. Quinone + Succinate <=> Hydroquinone + Fumarate (R02164, EC 1.3.5.1). Catalysed by succinate dehydrogenase flavoprotein subunit: Asd1617_00836; succinate dehydrogenase iron-sulfur subunit: Asd1617_00837; succinate dehydrogenase cytochrome b subunit: Asd1617_00834; succinate dehydrogenase membrane anchor subunit: Asd1617_00835; succinate dehydrogenase flavoprotein subunit: Asd1617_05771; succinate dehydrogenase iron-sulfur subunit: Asd1617_05770; succinate dehydrogenase subunit C: Asd1617_05769; succinate dehydrogenase subunit D: Asd1617_05768.
- (R)-Malate <=> Pyruvate. (R)-Malate + NAD+ <=> Pyruvate + CO2 + NADH + H+ (R00215, EC 1.1.1.83). Catalysed by tartrate dehydrogenase/decarboxylase / D-malate dehydrogenase: Asd1617_02282.
- Pyruvate => Acetyl-CoA. Acetyl-CoA + Formate <=> CoA + Pyruvate (R00212, EC 2.3.1.54). Catalysed by formate C-acetyltransferase: Asd1617_03176, Asd1617_04411.
- Pyruvate => (S)-2-Acetolactate. (S)-2-Acetolactate + CO2 <=> 2 Pyruvate (R00226, EC 2.2.1.6). Catalysed by acetolactate synthase I/II/III large subunit: Asd1617_00128, Asd1617_05430, Asd1617_05211; acetolactate synthase I/III small subunit: Asd1617_00129, Asd1617_05429.
- Pyruvate => Acetyl-CoA. 2 Reduced ferredoxin + Acetyl-CoA + CO2 + 2 H+ <=> 2 Oxidized ferredoxin + Pyruvate + CoA (R01196, EC 1.2.7.1). Catalysed by pyruvate-ferredoxin/flavodoxin oxidoreductase: Asd1617_01939.
- Butanal => Butanoyl-CoA. Butanal + CoA + NAD+ <=> Butanoyl-CoA + NADH + H+ (R01172, EC 1.2.1.10). Catalysed by acetaldehyde dehydrogenase / alcohol dehydrogenase: Asd1617_01702.
- Crotonoyl-CoA <=> (S)-3-Hydroxybutanoyl-CoA. (S)-3-Hydroxybutanoyl-CoA <=> Crotonoyl-CoA + H2O (R03026, EC 4.2.1.17). Catalysed by 3-hydroxyacyl-CoA dehydrogenase / enoyl-CoA hydratase / 3-hydroxybutyryl-CoA epimerase: Asd1617_03417; 3-hydroxyacyl-CoA dehydrogenase / enoyl-CoA hydratase / 3-hydroxybutyryl-CoA epimerase / enoyl-CoA isomerase: Asd1617_05122.
- (S)-3-Hydroxybutanoyl-CoA <=> Acetoacetyl-CoA. (S)-3-Hydroxybutanoyl-CoA + NAD+ <=> Acetoacetyl-CoA + NADH + H+ (R01975, EC 1.1.1.35). Catalysed by 3-hydroxyacyl-CoA dehydrogenase / enoyl-CoA hydratase / 3-hydroxybutyryl-CoA epimerase: Asd1617_03417; 3-hydroxyacyl-CoA dehydrogenase / enoyl-CoA hydratase / 3-hydroxybutyryl-CoA epimerase / enoyl-CoA isomerase: Asd1617_05122.
- (S)-3-Hydroxybutanoyl-CoA <=> (R)-3-Hydroxybutanoyl-CoA (R03276, EC 5.1.2.3). Catalysed by 3-hydroxyacyl-CoA dehydrogenase / enoyl-CoA hydratase / 3-hydroxybutyryl-CoA epimerase: Asd1617_03417; 3-hydroxyacyl-CoA dehydrogenase / enoyl-CoA hydratase / 3-hydroxybutyryl-CoA epimerase / enoyl-CoA isomerase: Asd1617_05122.
